Cell Envelope Biosynthesis in Bacillus niameyensis SIT3
Subsystem of EMBL GEMs Bacillus niameyensis SIT3, a genome-scale metabolic model of Bacillus niameyensis SIT3. It holds 52 reactions and 35 genes.
The model file names no subsystems; reactions are grouped by the subsystem or pathway that their identifiers have in BiGG, VMH, KEGG or MetaCyc, so a group may be only a fragment of its pathway.

reaction | equation | compartment | EC | gene rule | PMID
AACPS5: Acyl-[acyl-carrier-protein] synthetase  (n-C18:1) | Acyl carrier protein + ATP + Octadecenoate (n-C18:1) → AMP + Cis-octadec-11-enoyl-[acyl-carrier protein] (n-C18:1) + Diphosphate | cytosol | - | - | -
AACPS6: Acyl-[acyl-carrier-protein] synthetase  (n-C18:0) | Acyl carrier protein + ATP + Octadecanoate (n-C18:0) → AMP + Octadecanoyl-ACP (n-C18:0ACP) + Diphosphate | cytosol | 6.2.1.20 | - | -
AACPS7: Acyl-[acyl-carrier-protein] synthetase  (n-C12:0) | Acyl carrier protein + ATP + Dodecanoate (n-C12:0) → AMP + Dodecanoyl-ACP (n-C12:0ACP) + Diphosphate | cytosol | 6.2.1. | - | -
ALAALAr: D-alanine-D-alanine ligase (reversible) | 2 D-Alanine + ATP ⇌ ADP + D-Alanyl-D-alanine + H+ + Phosphate | cytosol | 6.3.2.4 | WP_062106613.1 | -
UGMDDS: UDP-N-acetylmuramoyl-L-alanyl-D-glutamyl-meso-2,6-diaminopimeloyl-D-alanyl-D-alanine synthetase | D-Alanyl-D-alanine + ATP + UDP-N-acetylmuramoyl-L-alanyl-D-gamma-glutamyl-meso-2,6-diaminopimelate → ADP + H+ + Phosphate + UDP-N-acetylmuramoyl-L-alanyl-D-glutamyl-meso-2,6-diaminopimeloyl-D-alanyl-D-alanine | cytosol | 6.3.2.10 | WP_062106611.1 | -
PAPPT3: Phospho-N-acetylmuramoyl-pentapeptide-transferase (meso-2,6-diaminopimelate) | Undecaprenyl phosphate + UDP-N-acetylmuramoyl-L-alanyl-D-glutamyl-meso-2,6-diaminopimeloyl-D-alanyl-D-alanine → Undecaprenyl-diphospho-N-acetylmuramoyl-L-alanyl-D-glutamyl-meso-2,6-diaminopimeloyl-D-alanyl-D-alanine + UMP | cytosol | 2.7.8.13 | WP_062105162.1 or WP_062105385.1 | -
UAGPT3: UDP-N-acetylglucosamine-N-acetylmuramyl-(pentapeptide)pyrophosphoryl-undecaprenol N-acetylglucosamine transferase | UDP-N-acetyl-D-glucosamine + Undecaprenyl-diphospho-N-acetylmuramoyl-L-alanyl-D-glutamyl-meso-2,6-diaminopimeloyl-D-alanyl-D-alanine → H+ + Undecaprenyl-diphospho-N-acetylmuramoyl-(N-acetylglucosamine)-L-ala-D-glu-meso-2,6-diaminopimeloyl-D-ala-D-ala + UDP | cytosol | 2.4.1.227 | WP_062105159.1 or WP_062107271.1 or WP_062108847.1 | -
UAAGMDt: PBP substrate translocator | Undecaprenyl-diphospho-N-acetylmuramoyl-(N-acetylglucosamine)-L-ala-D-glu-meso-2,6-diaminopimeloyl-D-ala-D-ala [cytosol] ⇌ Undecaprenyl-diphospho-N-acetylmuramoyl-(N-acetylglucosamine)-L-ala-D-glu-meso-2,6-diaminopimeloyl-D-ala-D-ala [extracellular space] | several | - | WP_062105157.1 | -
MPTG2ex: Murein polymerizing transglycosylase 2 (three linked units) | Two linked disacharide pentapeptide murein units (uncrosslinked, middle of chain) + Undecaprenyl-diphospho-N-acetylmuramoyl-(N-acetylglucosamine)-L-ala-D-glu-meso-2,6-diaminopimeloyl-D-ala-D-ala → H+ + Three linked disacharide pentapeptide murein units (uncrosslinked, middle of chain) + Undecaprenyl diphosphate | extracellular space | - | WP_062104833.1 | -
MCTP2Aex: Murein crosslinking transpeptidase 1A:(A2pm->D-ala) (periplasm) | Three linked disacharide pentapeptide murein units (uncrosslinked, middle of chain) → 2 D-Alanine + Three disacharide linked murein units (pentapeptide crosslinked tetrapeptide (A2pm->D-ala) tetrapeptide corsslinked tetrapeptide (A2pm->D-ala)) (middle of chain) | extracellular space | - | WP_062104833.1 | -
MDDCP2ex: Murein D,D-carboxypeptidase (murein5px4px4p) (periplasm) | H2O + Three disacharide linked murein units (pentapeptide crosslinked tetrapeptide (A2pm->D-ala) tetrapeptide corsslinked tetrapeptide (A2pm->D-ala)) (middle of chain) → D-Alanine + Three disacharide linked murein units (tetrapeptide crosslinked tetrapeptide (A2pm->D-ala) & tetrapeptide corsslinked tetrapeptide (A2pm->D-ala)) (middle of chain) | extracellular space | 3.4.16.4 | WP_062104757.1 | -
MPTGex: Murein polymerizing transglycosylase | 2 Undecaprenyl-diphospho-N-acetylmuramoyl-(N-acetylglucosamine)-L-ala-D-glu-meso-2,6-diaminopimeloyl-D-ala-D-ala → 2 H+ + Two linked disacharide pentapeptide murein units (uncrosslinked, middle of chain) + 2 Undecaprenyl diphosphate | extracellular space | - | WP_062104833.1 | -
MCTP1Aex: Murein crosslinking transpeptidase 1A:(A2pm->D-ala) (periplasm) | Two linked disacharide pentapeptide murein units (uncrosslinked, middle of chain) → D-Alanine + Two disacharide linked murein units, pentapeptide crosslinked tetrapeptide (A2pm->D-ala) (middle of chain) | extracellular space | - | WP_062104833.1 | -
MDDCP1ex: Murein D,D-carboxypeptidase (murein5px4p) (periplasm) | H2O + Two disacharide linked murein units, pentapeptide crosslinked tetrapeptide (A2pm->D-ala) (middle of chain) → D-Alanine + Two disacharide linked murein units, tetrapeptide corsslinked tetrapeptide (A2pm->D-ala) (middle of chain) | extracellular space | 3.4.16.4 | WP_062104757.1 | -
MCTP1Bex: Murein crosslinking transpeptidase 1B:(A2pm->A2pm) (periplasm) | Two linked disacharide pentapeptide murein units (uncrosslinked, middle of chain) → D-Alanyl-D-alanine + Two disacharide linked murein units, pentapeptide corsslinked tripeptide (A2pm->A2pm) (middle of chain) | extracellular space | - | WP_062104833.1 | -
MDDCP3ex: Murein D,D-carboxypeptidase (murein5p5p) (periplasm) | H2O + Two linked disacharide pentapeptide murein units (uncrosslinked, middle of chain) → D-Alanine + Two linked disacharide pentapeptide and tetrapeptide murein units (uncrosslinked, middle of chain) | extracellular space | 3.4.16.4 | WP_062104757.1 | -
MDDCP4ex: Murein D,D-carboxypeptidase (murein5p4p) (periplasm) | H2O + Two linked disacharide pentapeptide and tetrapeptide murein units (uncrosslinked, middle of chain) → D-Alanine + Two linked disacharide tetrapeptide murein units (uncrosslinked, middle of chain) | extracellular space | 3.4.16.4 | WP_062104757.1 | -
ETHAAL: Ethanolamine ammonia-lyase | Ethanolamine → Acetaldehyde + Ammonium | cytosol | 4.3.1.7 | - | -
FACOAE100: Fatty-acid-CoA thioesterase (decanoate) | Decanoyl-CoA (n-C10:0CoA) + H2O → Coenzyme A + Decanoate (n-C10:0) + H+ | cytosol | 3.1.2.2 | - | -
FACOAE140: Fatty-acid-CoA thioesterase (tetradecanoate) | H2O + Tetradecanoyl-CoA (n-C14:0CoA) → Coenzyme A + H+ + Tetradecanoate (n-C14:0) | cytosol | 3.1.2.2 | WP_062105716.1 | -
AACPS1: Acyl-[acyl-carrier-protein] synthetase (n-C14:0) | Acyl carrier protein + ATP + Tetradecanoate (n-C14:0) → AMP + Myristoyl-ACP (n-C14:0ACP) + Diphosphate | cytosol | 6.2.1.20 | - | -
FACOAE160: Fatty-acid-CoA thioesterase (hexadecanoate) | H2O + Palmitoyl-CoA (n-C16:0CoA) → Coenzyme A + H+ + Hexadecanoate (n-C16:0) | cytosol | 3.1.2.22 | WP_062105716.1 | -
AACPS3: Acyl-[acyl-carrier-protein] synthetase  (n-C16:0) | Acyl carrier protein + ATP + Hexadecanoate (n-C16:0) → AMP + Palmitoyl-ACP (n-C16:0ACP) + Diphosphate | cytosol | 6.2.1.20 | - | -
FACOAL141t2pp: Fatty-acid-CoA ligase (tetradecenoate transport via vectoral Co-A coupling) | ATP [cytosol] + Coenzyme A [cytosol] + H+ [periplasm] + Tetradecenoate (n-C14:1) [periplasm] → AMP [cytosol] + H+ [cytosol] + Diphosphate [cytosol] + Tetradecenoyl-CoA (n-C14:1CoA) [cytosol] | several | - | - | -
FACOAL161t2pp: Fatty-acid-CoA ligase (hexadecenoate transport via vectoral Co-A coupling) | ATP [cytosol] + Coenzyme A [cytosol] + H+ [periplasm] + Hexadecenoate (n-C16:1) [periplasm] → AMP [cytosol] + H+ [cytosol] + Hexadecenoyl-CoA (n-C16:1CoA) [cytosol] + Diphosphate [cytosol] | several | - | - | -
FACOAE161: Fatty-acid-CoA thioesterase (hexadecenoate) | H2O + Hexadecenoyl-CoA (n-C16:1CoA) → Coenzyme A + H+ + Hexadecenoate (n-C16:1) | cytosol | - | WP_062105716.1 | -
AACPS4: Acyl-[acyl-carrier-protein] synthetase  (n-C16:1) | Acyl carrier protein + ATP + Hexadecenoate (n-C16:1) → AMP + Cis-hexadec-9-enoyl-[acyl-carrier protein] (n-C16:1) + Diphosphate | cytosol | - | - | -
FACOAL180t2pp: Fatty-acid-CoA ligase (octadecanoate transport via vectoral Co-A coupling) | ATP [cytosol] + Coenzyme A [cytosol] + H+ [periplasm] + Octadecanoate (n-C18:0) [periplasm] → AMP [cytosol] + H+ [cytosol] + Diphosphate [cytosol] + Stearoyl-CoA (n-C18:0CoA) [cytosol] | several | - | - | -
G1PACT: Glucosamine-1-phosphate N-acetyltransferase | Acetyl-CoA + D-Glucosamine 1-phosphate → N-Acetyl-D-glucosamine 1-phosphate + Coenzyme A + H+ | cytosol | 2.3.1.157 | WP_062107778.1 | -
UAGDP: UDP-N-acetylglucosamine diphosphorylase | N-Acetyl-D-glucosamine 1-phosphate + H+ + UTP → Diphosphate + UDP-N-acetyl-D-glucosamine | cytosol | 2.7.7.23 | WP_062107778.1 or WP_062109926.1 | -
UAGCVT: UDP-N-acetylglucosamine 1-carboxyvinyltransferase | Phosphoenolpyruvate + UDP-N-acetyl-D-glucosamine → Phosphate + UDP-N-acetyl-3-O-(1-carboxyvinyl)-D-glucosamine | cytosol | 2.5.1.7 | WP_062108433.1 or WP_062108486.1 or WP_062109279.1 | -
UAPGR: UDP-N-acetylenolpyruvoylglucosamine reductase | H+ + Nicotinamide adenine dinucleotide phosphate - reduced + UDP-N-acetyl-3-O-(1-carboxyvinyl)-D-glucosamine → Nicotinamide adenine dinucleotide phosphate + UDP-N-acetylmuramate | cytosol | 1.3.1.98 | WP_062110385.1 | -
UAMAS: UDP-N-acetylmuramoyl-L-alanine synthetase | L-Alanine + ATP + UDP-N-acetylmuramate → ADP + H+ + Phosphate + UDP-N-acetylmuramoyl-L-alanine | cytosol | 6.3.2.8 | WP_062110191.1 | -
UAMAGS: UDP-N-acetylmuramoyl-L-alanyl-D-glutamate synthetase | ATP + D-Glutamate + UDP-N-acetylmuramoyl-L-alanine → ADP + H+ + Phosphate + UDP-N-acetylmuramoyl-L-alanyl-D-glutamate | cytosol | 6.3.2.9 | WP_062105161.1 | -
UAAGDS: UDP-N-acetylmuramoyl-L-alanyl-D-glutamyl-meso-2,6-diaminopimelate synthetase | Meso-2,6-Diaminoheptanedioate + ATP + UDP-N-acetylmuramoyl-L-alanyl-D-glutamate → ADP + H+ + Phosphate + UDP-N-acetylmuramoyl-L-alanyl-D-gamma-glutamyl-meso-2,6-diaminopimelate | cytosol | 6.3.2.13 | WP_062105163.1 | -
G1PCTYT: Alpha-D-glucose cytidylyltransferase | CTP + D-Glucose 1-phosphate + H+ ⇌ Diphosphate + CDP-glucose | cytosol | 2.7.7.33 | - | -
CDPGLC46DH: CDP glucose 4 6 dehydratase | CDP-glucose → H2O + CDP-4-dehydro-6-deoxy-D-glucose | cytosol | 4.2.1.45 | - | -
CDP4D6DGLCRx: CDP 4 dehydro 6 deoxyglucose reductase | H+ + Nicotinamide adenine dinucleotide - reduced + CDP-4-dehydro-6-deoxy-D-glucose → H2O + Nicotinamide adenine dinucleotide + CDP-4-dehydro-3-6-dideoxy-D-glucose | cytosol | - | - | -
CDPABEQS: CDP abequose synthase | H+ + Nicotinamide adenine dinucleotide - reduced + CDP-4-dehydro-3-6-dideoxy-D-glucose → Nicotinamide adenine dinucleotide + CDP-abequose | cytosol | - | - | -
G1PTT: Glucose-1-phosphate thymidylyltransferase | DTTP + D-Glucose 1-phosphate + H+ → DTDPglucose + Diphosphate | cytosol | 2.7.7.24 | WP_062109480.1 | -
TDPGDH: DTDPglucose 4,6-dehydratase | DTDPglucose → DTDP-4-dehydro-6-deoxy-D-glucose + H2O | cytosol | 4.2.1.46 | WP_062107995.1 or WP_062109465.1 or WP_062109482.1 or WP_062109515.1 or WP_062110786.1 | -
TDPDRE: DTDP-4-dehydrorhamnose 3,5-epimerase | DTDP-4-dehydro-6-deoxy-D-glucose → DTDP-4-dehydro-6-deoxy-L-mannose | cytosol | 5.1.3.13 | WP_062109491.1 | -
TDPDRR: DTDP-4-dehydrorhamnose reductase | DTDP-4-dehydro-6-deoxy-L-mannose + H+ + Nicotinamide adenine dinucleotide phosphate - reduced → DTDP-L-rhamnose + Nicotinamide adenine dinucleotide phosphate | cytosol | 1.1.1.133 | WP_062109484.1 | -
GALUi: UTP-glucose-1-phosphate uridylyltransferase (irreversible) | D-Glucose 1-phosphate + H+ + UTP → Diphosphate + UDPglucose | cytosol | 2.7.7.9 | WP_062108593.1 | -
GF6PTA: Glutamine-fructose-6-phosphate transaminase | D-Fructose 6-phosphate + L-Glutamine → D-Glucosamine 6-phosphate + L-Glutamate | cytosol | 2.6.1.16 | WP_062109965.1 | -
PGAMT: Phosphoglucosamine mutase | D-Glucosamine 1-phosphate ⇌ D-Glucosamine 6-phosphate | cytosol | 5.4.2.10 | WP_062107512.1 | -
GLUR: Glutamate racemase | D-Glutamate ⇌ L-Glutamate | cytosol | 5.1.1.3 | WP_062104519.1 | -
MAN1PT2: Mannose-1-phosphate guanylyltransferase (GDP) | GDP + H+ + D-Mannose 1-phosphate → GDP-D-mannose + Phosphate | cytosol | 2.7.7.22 | - | -
MDDCP5ex: Murein D,D-carboxypeptidase (murein5p3p) (periplasm) | H2O + Two linked disacharide pentapeptide and tripeptide murein units (uncrosslinked, middle of chain) → D-Alanine + Two linked disacharide tetrapeptide and tripeptide murein units (uncrosslinked, middle of chain) | extracellular space | 3.4.16.4 | WP_062104757.1 | -
MI1PP: Myo-inositol 1-phosphatase | H2O + 1D-myo-Inositol 1-phosphate → Myo-Inositol + Phosphate | cytosol | 3.1.3.25 | WP_062105253.1 | -
OACT: O-antigen Acetyl-Transferase | Acetyl-CoA + Undecaprenyl diphosphate galactose-rhamnose-mannose-abequose → Coenzyme A + Undecaprenyl diphosphate galactose-rhamnose-mannose-abequose-acetyl | cytosol | - | - | -
UDCPDP: Undecaprenyl-diphosphatase | H2O + Undecaprenyl diphosphate → H+ + Phosphate + Undecaprenyl phosphate | cytosol | - | WP_062105512.1 or WP_062107037.1 | -

Genes: WP_062106613.1, WP_062105716.1, WP_062107778.1, WP_062109480.1, WP_062108593.1, WP_062109965.1, WP_062104519.1, WP_062104833.1, WP_062104757.1, WP_062105253.1, WP_062105162.1, WP_062105385.1, WP_062107512.1, WP_062109491.1, WP_062109484.1, WP_062107995.1, WP_062109465.1, WP_062109482.1, WP_062109515.1, WP_062110786.1, WP_062105163.1, WP_062105157.1, WP_062108433.1, WP_062108486.1, WP_062109279.1, WP_062109926.1, WP_062105159.1, WP_062107271.1, WP_062108847.1, WP_062105161.1, WP_062110191.1, WP_062110385.1, WP_062105512.1, WP_062107037.1, WP_062106611.1